Organism: Citrus clementina
Source: MapMan bin assignment (PLAZA 5.0)

Subgroup 1 (1):
LOC18034675

Subgroup 2 (1):
- LOC18042143 (phosphatidylinositol 4-kinase beta 1)

Subgroup 3 (6):
LOC18038087, LOC18039733, LOC18044366, LOC18047569, LOC18048381, LOC18049580

MapMan bin: Multi-process regulation > phosphatidylinositol and inositol phosphate system > biosynthesis > phosphatidylinositol kinase activities > phosphatidylinositol 4-kinase activities
Identifier: 27.5.1.4.2
Parent bin: Multi-process regulation > phosphatidylinositol and inositol phosphate system > biosynthesis > phosphatidylinositol kinase activities
Child terms with annotated genes: Multi-process regulation > phosphatidylinositol and inositol phosphate system > biosynthesis > phosphatidylinositol kinase activities > phosphatidylinositol 4-kinase activities > phosphatidylinositol 4-kinase (PI4K-alpha) (1); Multi-process regulation > phosphatidylinositol and inositol phosphate system > biosynthesis > phosphatidylinositol kinase activities > phosphatidylinositol 4-kinase activities > phosphatidylinositol 4-kinase (PI4K-beta) (1); Multi-process regulation > phosphatidylinositol and inositol phosphate system > biosynthesis > phosphatidylinositol kinase activities > phosphatidylinositol 4-kinase activities > phosphatidylinositol 4-kinase (PI4K-gamma) (6)
